Pathway: Vancomycin resistance - Maioricimonas rarisocia
KEGG pathway mri01502
Organism: Maioricimonas rarisocia (Prokaryotes > Bacteria > Planctomycetota > Maioricimonas)
Derived from the reference map by orthology, which does not show that the pathway is active here.
Class: Human Diseases > Drug resistance: antimicrobial

Genes
  ddl (Mal4_25160): D-alanine--D-alanine ligase Ddl [K01921; EC 6.3.2.4]
  murF (Mal4_07520): UDP-N-acetylmuramoyl-tripeptide--D-alanyl-D-alanine ligase MurF [K01929; EC 6.3.2.10]
  mraY (Mal4_07510): Phospho-N-acetylmuramoyl-pentapeptide-transferase MraY [K01000; EC 2.7.8.13]
  murG (Mal4_07470): UDP-N-acetylglucosamine--N-acetylmuramyl-(pentapeptide) pyrophosphoryl-undecaprenol N-acetylglucosamine transferase MurG [K02563; EC 2.4.1.227]
